One subsystem of AGORA2 Bacteroides uniformis ERR1022322, a genome-scale metabolic model of Bacteroides uniformis ERR1022322, version 2.01: 9 reactions and 7 genes.

reaction | equation | compartment | EC | gene rule | PMID
DCMP Deaminase | dCMP + H2O + H+ <-> dUMP + Ammonium | cytosol | 3.5.4.12 | ERR1022322.contigs.RAST.CDS.1555 | -
5-Nucleotidase (dUMP) | dUMP + H2O -> Deoxyuridine + phosphate | cytosol | 3.1.3.5, 3.1.3.89 | (ERR1022322.contigs.RAST.CDS.3083 or ERR1022322.contigs.RAST.CDS.2401 or ERR1022322.contigs.RAST.CDS.3082) or ERR1022322.contigs.RAST.CDS.1858 | -
DUTP Diphosphatase | dUTP + H2O -> dUMP + H+ + Diphosphate | cytosol | 3.6.1.-, 3.6.1.23, 3.6.1.9 | ERR1022322.contigs.RAST.CDS.1930 | -
5-Nucleotidase (UMP) | H2O + UMP -> phosphate + Uridine | cytosol | 3.1.3.5 | ERR1022322.contigs.RAST.CDS.2401 or ERR1022322.contigs.RAST.CDS.3083 or ERR1022322.contigs.RAST.CDS.3082 | -
5-Nucleotidase (dCMP) | dCMP + H2O -> Deoxycytidine + phosphate | cytosol | 3.1.3.5, 3.1.3.89 | ERR1022322.contigs.RAST.CDS.2401 or ERR1022322.contigs.RAST.CDS.3083 or ERR1022322.contigs.RAST.CDS.3082 | -
Deoxycytidine Deaminase | Deoxycytidine + H2O + H+ -> Deoxyuridine + Ammonium | cytosol | 3.5.4.5 | ERR1022322.contigs.RAST.CDS.922 | -
5-Nucleotidase (CMP) | CMP + H2O -> Cytidine + phosphate | cytosol | 3.1.3.5, 3.1.3.91 | ERR1022322.contigs.RAST.CDS.3083 or ERR1022322.contigs.RAST.CDS.2401 or ERR1022322.contigs.RAST.CDS.3082 | -
Cytidine Deaminase | Cytidine + H2O + H+ -> Ammonium + Uridine | cytosol | 3.5.4.5 | ERR1022322.contigs.RAST.CDS.922 | -
5-Nucleotidase (dTMP) | dTMP + H2O -> phosphate + Thymidine | cytosol | 3.1.3.35, 3.1.3.5, 3.1.3.89 | ERR1022322.contigs.RAST.CDS.3082 or ERR1022322.contigs.RAST.CDS.2401 or ERR1022322.contigs.RAST.CDS.3083 | -

Subsystem: Pyrimidine catabolism